Organism: Paramixta manurensis. Proteins placed by automatic annotation (unreviewed entries).

Member: phosphatidylglycerol--prolipoprotein diacylglyceryl transferase (EC 2.5.1.145). Genes: lgt (PMPD1_3581, A0A6M8UJB2)
  L-cysteinyl-[prolipoprotein] + a 1,2-diacyl-sn-glycero-3-phospho-(1'-sn-glycerol) = an S-1,2-diacyl-sn-glyceryl-L-cysteinyl-[prolipoprotein] + sn-glycerol 1-phosphate + H(+) [RHEA:56712]

Pathway: lipoprotein biosynthesis (diacylglyceryl transfer) (protein modification) in Paramixta manurensis.
